Trehalose biosynthesis in Kocuria turfanensis

Class: Glycan biosynthesis. Proteins placed by automatic annotation (unreviewed entries).

Member: trehalose-phosphatase (EC 3.1.3.12). Genes: KTU01_19570 (A0A512IDQ4)
  alpha,alpha-trehalose 6-phosphate + H2O = alpha,alpha-trehalose + phosphate [RHEA:23420]
Other members. Genes: treZ (KTU01_11660, A0A512IBG3)
